Galactose metabolism in Halobacillus aidingensis

Class: Carbohydrate metabolism. Proteins placed by automatic annotation (unreviewed entries).

Member: galactokinase (EC 2.7.1.6). Genes: galK (SAMN05421677_106124, A0A1H0KVJ9)
  alpha-D-galactose + ATP = alpha-D-galactose 1-phosphate + ADP + H(+) [RHEA:13553]
Member: UDP-glucose--hexose-1-phosphate uridylyltransferase (EC 2.7.7.12). Genes: galT (SAMN05421677_106122, A0A1H0KUN6)
  alpha-D-galactose 1-phosphate + UDP-alpha-D-glucose = alpha-D-glucose 1-phosphate + UDP-alpha-D-galactose [RHEA:13989]
Member: UDP-glucose 4-epimerase (EC 5.1.3.2). Genes: SAMN05421677_10629 (A0A1H0KHY9), SAMN05421677_106123 (A0A1H0KVH4)
  UDP-alpha-D-glucose = UDP-alpha-D-galactose [RHEA:22168]
